Protein neddylation in Cochlearius cochlearius

Class: Protein modification. Proteins placed by automatic annotation (unreviewed entries).

Other members. Genes: Nae1 (COCCOC_R13749, A0A7K8PBS2), Uba3 (COCCOC_R02398, A0A7K8PF83)
